EMBL GEMs Porphyromonas levii DSM 23370: Vitamins and Cofactor Biosynthesis
Organism: Porphyromonas levii DSM 23370
7 reactions and 4 genes.
The model file names no subsystems; reactions are grouped by the subsystem or pathway that their identifiers have in BiGG, VMH, KEGG or MetaCyc, so a group may be only a fragment of its pathway.

reaction | equation | compartment | EC | gene rule | PMID
CPPPGOAN2: Oxygen Independent coproporphyrinogen-III oxidase | 2 S-Adenosyl-L-methionine + Coproporphyrinogen III + 2 Nicotinamide adenine dinucleotide phosphate - reduced + 2 Ferredoxin (oxidized form 4:2) => 2 CO2 + 2 5'-Deoxyadenosine + 2 H+ + 2 L-Methionine + 2 Nicotinamide adenine dinucleotide phosphate + Protoporphyrinogen IX + 2 Ferredoxin (reduced form 4:2) | cytosol | - | hemW [WP_018358942_1] | -
PPPGO4: Protoporphyrinogen oxidase (anaerobic, FAD) | 3 Flavin adenine dinucleotide oxidized + Protoporphyrinogen IX => 3 Flavin adenine dinucleotide reduced + Protoporphyrin | cytosol | - | WP_018358138.1 | -
HMPK2: Hydroxymethylpyrimidine kinase (CTP) | 4-Amino-5-hydroxymethyl-2-methylpyrimidine + CTP => 4-Amino-2-methyl-5-phosphomethylpyrimidine + CDP + H+ | cytosol | - | thiD [WP_018357599_1] | -
HMPK3: Hydroxymethylpyrimidine kinase (UTP) | 4-Amino-5-hydroxymethyl-2-methylpyrimidine + UTP => 4-Amino-2-methyl-5-phosphomethylpyrimidine + H+ + UDP | cytosol | - | thiD [WP_018357599_1] | -
HMPK4: Hydroxymethylpyrimidine kinase (GTP) | 4-Amino-5-hydroxymethyl-2-methylpyrimidine + GTP => 4-Amino-2-methyl-5-phosphomethylpyrimidine + GDP + H+ | cytosol | - | thiD [WP_018357599_1] | -
MTHFR: 5,10-methylenetetrahydrofolate reductase (FADH2) | Flavin adenine dinucleotide reduced + H+ + 5,10-Methylenetetrahydrofolate => 5-Methyltetrahydrofolate + Flavin adenine dinucleotide oxidized | cytosol | 1.7.99.5 | - | -
PPNCL: Phosphopantothenate-cysteine ligase | D-4'-Phosphopantothenate + CTP + L-Cysteine => N-((R)-4-Phosphopantothenoyl)-L-cysteine + CDP + H+ + Phosphate | cytosol | 6.3.2.5 | WP_018359281.1 | -